# Valine, leucine and isoleucine degradation - Chelativorans sp. AA-79
KEGG pathway chea00280
Organism: Chelativorans sp. AA-79 (Prokaryotes > Bacteria > Alphaproteobacteria > Chelativorans)
Derived from the reference map by orthology, which does not show that the pathway is active here.
Class: Metabolism > Amino acid metabolism

[Leucine degradation, leucine => acetoacetate + acetyl-CoA (module M00036, partly present)]
1) L-Leucine <=> 4-Methyl-2-oxopentanoate. L-Leucine + 2-Oxoglutarate <=> 4-Methyl-2-oxopentanoate + L-Glutamate (R01090, EC 2.6.1.42). Catalysed by branched-chain amino acid aminotransferase: PVE73_17455.
2) 4-Methyl-2-oxopentanoate + Enzyme N6-(lipoyl)lysine => [Dihydrolipoyllysine-residue (2-methylpropanoyl)transferase] S-(3-methylbutanoyl)dihydrolipoyllysine. 4-Methyl-2-oxopentanoate + Thiamin diphosphate <=> 3-Methyl-1-hydroxybutyl-ThPP + CO2 (R07601, EC 1.2.4.4). Catalysed by 2-oxoisovalerate dehydrogenase E1 component: PVE73_21595. Then: 3-Methyl-1-hydroxybutyl-ThPP + Enzyme N6-(lipoyl)lysine <=> [Dihydrolipoyllysine-residue (2-methylpropanoyl)transferase] S-(3-methylbutanoyl)dihydrolipoyllysine + Thiamin diphosphate (R07602, EC 1.2.4.4). Catalysed by 2-oxoisovalerate dehydrogenase E1 component: PVE73_21595.
3) [Dihydrolipoyllysine-residue (2-methylpropanoyl)transferase] S-(3-methylbutanoyl)dihydrolipoyllysine => 3-Methylbutanoyl-CoA + Enzyme N6-(dihydrolipoyl)lysine. Reaction R04097. No gene is listed for this step.
4) Enzyme N6-(dihydrolipoyl)lysine => Enzyme N6-(lipoyl)lysine. Enzyme N6-(dihydrolipoyl)lysine + NAD+ <=> Enzyme N6-(lipoyl)lysine + NADH + H+ (R07618, EC 1.8.1.4). Catalysed by dihydrolipoyl dehydrogenase: lpdA (PVE73_02735), lpdA (PVE73_13530).
5) From the product of step 3: 3-Methylbutanoyl-CoA => 3-Methylcrotonyl-CoA. 3-Methylbutanoyl-CoA + FAD <=> 3-Methylcrotonyl-CoA + FADH2 (R04095, EC 1.3.8.4, 1.3.8.7). Catalysed by acyl-CoA dehydrogenase: PVE73_01470, PVE73_18565, PVE73_27545, PVE73_27580, PVE73_27635; isovaleryl-CoA dehydrogenase: PVE73_16455.
6) 3-Methylcrotonyl-CoA => 3-Methylglutaconyl-CoA. ATP + 3-Methylcrotonyl-CoA + HCO3- <=> ADP + Orthophosphate + 3-Methylglutaconyl-CoA (R04138, EC 6.4.1.4). Catalysed by 3-methylcrotonyl-CoA carboxylase alpha subunit: PVE73_16500; 3-methylcrotonyl-CoA carboxylase beta subunit: PVE73_16470.
7) 3-Methylglutaconyl-CoA <=> (S)-3-Hydroxy-3-methylglutaryl-CoA. Reaction R02085. No gene is listed for this step.
8) (S)-3-Hydroxy-3-methylglutaryl-CoA => Acetoacetate. Reaction R01360. No gene is listed for this step.

[Propanoyl-CoA metabolism, propanoyl-CoA => succinyl-CoA (module M00741, partly present)]
1) Propanoyl-CoA => (S)-Methylmalonyl-CoA. ATP + Propanoyl-CoA + HCO3- <=> ADP + Orthophosphate + (S)-Methylmalonyl-CoA (R01859, EC 6.4.1.3). Catalysed by propionyl-CoA carboxylase beta subunit: PVE73_12965.
2) (S)-Methylmalonyl-CoA <=> (R)-Methylmalonyl-CoA. (R)-Methylmalonyl-CoA <=> (S)-Methylmalonyl-CoA (R02765, EC 5.1.99.1). Catalysed by methylmalonyl-CoA/ethylmalonyl-CoA epimerase: mce (PVE73_15650).
3) (R)-Methylmalonyl-CoA <=> Succinyl-CoA (R00833, EC 5.4.99.2). Catalysed by methylmalonyl-CoA mutase: PVE73_16880, scpA (PVE73_16885).

[Further reactions]
L-Leucine <=> 4-Methyl-2-oxopentanoate. L-Leucine + H2O + NAD+ <=> 4-Methyl-2-oxopentanoate + Ammonia + NADH + H+ (R01088, EC 1.4.1.9). Catalysed by leucine dehydrogenase: PVE73_02935.
3-Methyl-2-oxobutanoic acid + Thiamin diphosphate => 2-Methyl-1-hydroxypropyl-ThPP. 3-Methyl-2-oxobutanoic acid + Thiamin diphosphate <=> 2-Methyl-1-hydroxypropyl-ThPP + CO2 (R07599, EC 1.2.4.4). Catalysed by 2-oxoisovalerate dehydrogenase E1 component: PVE73_21595.
2-Methyl-1-hydroxypropyl-ThPP + Enzyme N6-(lipoyl)lysine <=> [Dihydrolipoyllysine-residue (2-methylpropanoyl)transferase] S-(2-methylpropanoyl)dihydrolipoyllysine + Thiamin diphosphate (R07600, EC 1.2.4.4). Catalysed by 2-oxoisovalerate dehydrogenase E1 component: PVE73_21595.
(S)-3-Methyl-2-oxopentanoic acid + Thiamin diphosphate => 2-Methyl-1-hydroxybutyl-ThPP. (S)-3-Methyl-2-oxopentanoic acid + Thiamin diphosphate <=> 2-Methyl-1-hydroxybutyl-ThPP + CO2 (R07603, EC 1.2.4.4). Catalysed by 2-oxoisovalerate dehydrogenase E1 component: PVE73_21595.
Enzyme N6-(lipoyl)lysine + 2-Methyl-1-hydroxybutyl-ThPP => [Dihydrolipoyllysine-residue (2-methylpropanoyl)transferase] S-(2-methylbutanoyl)dihydrolipoyllysine + Thiamin diphosphate. 2-Methyl-1-hydroxybutyl-ThPP + Enzyme N6-(lipoyl)lysine <=> [Dihydrolipoyllysine-residue (2-methylpropanoyl)transferase] S-(2-methylbutanoyl)dihydrolipoyllysine + Thiamin diphosphate (R07604, EC 1.2.4.4). Catalysed by 2-oxoisovalerate dehydrogenase E1 component: PVE73_21595.
(S)-2-Methylbutanoyl-CoA => 2-Methylbut-2-enoyl-CoA. (S)-2-Methylbutanoyl-CoA + Acceptor <=> 2-Methylbut-2-enoyl-CoA + Reduced acceptor (R03172, EC 1.3.8.7). Catalysed by acyl-CoA dehydrogenase: PVE73_01470, PVE73_18565, PVE73_27545, PVE73_27580, PVE73_27635.
2-Methylbut-2-enoyl-CoA => (2S,3S)-3-Hydroxy-2-methylbutanoyl-CoA. (2S,3S)-3-Hydroxy-2-methylbutanoyl-CoA <=> 2-Methylbut-2-enoyl-CoA + H2O (R04204, EC 4.2.1.17). Catalysed by enoyl-CoA hydratase: PVE73_25860; 3-hydroxyacyl-CoA dehydrogenase / enoyl-CoA hydratase / 3-hydroxybutyryl-CoA epimerase: PVE73_10995, PVE73_24100.
(2S,3S)-3-Hydroxy-2-methylbutanoyl-CoA <=> 2-Methylacetoacetyl-CoA. (2S,3S)-3-Hydroxy-2-methylbutanoyl-CoA + NAD+ <=> 2-Methylacetoacetyl-CoA + NADH + H+ (R04203, EC 1.1.1.35). Catalysed by 3-hydroxyacyl-CoA dehydrogenase / enoyl-CoA hydratase / 3-hydroxybutyryl-CoA epimerase: PVE73_10995, PVE73_24100.
Acetyl-CoA <=> Acetoacetyl-CoA. 2 Acetyl-CoA <=> CoA + Acetoacetyl-CoA (R00238, EC 2.3.1.9). Catalysed by acetyl-CoA C-acetyltransferase: PVE73_00995, PVE73_02595, PVE73_10990, PVE73_24105.
2-Methylpropanoyl-CoA => 2-Methylprop-2-enoyl-CoA. 2-Methylpropanoyl-CoA + Acceptor <=> 2-Methylprop-2-enoyl-CoA + Reduced acceptor (R02661, EC 1.3.8.7). Catalysed by acyl-CoA dehydrogenase: PVE73_01470, PVE73_18565, PVE73_27545, PVE73_27580, PVE73_27635.
2-Methylprop-2-enoyl-CoA => (S)-3-Hydroxyisobutyryl-CoA. 2-Methylprop-2-enoyl-CoA + H2O <=> (S)-3-Hydroxyisobutyryl-CoA (R04224, EC 4.2.1.17). Catalysed by enoyl-CoA hydratase: PVE73_25860; 3-hydroxyacyl-CoA dehydrogenase / enoyl-CoA hydratase / 3-hydroxybutyryl-CoA epimerase: PVE73_10995, PVE73_24100.
(S)-3-Hydroxyisobutyrate <=> (S)-Methylmalonate semialdehyde. (S)-3-Hydroxyisobutyrate + NAD+ <=> (S)-Methylmalonate semialdehyde + NADH + H+ (R05066, EC 1.1.1.31). Catalysed by 3-hydroxyisobutyrate dehydrogenase: mmsB (PVE73_11140), PVE73_13955.
(S)-Methylmalonate semialdehyde => Methylmalonate. (S)-Methylmalonate semialdehyde + NAD+ + H2O <=> Methylmalonate + NADH + H+ (R03869, EC 1.2.1.3). Catalysed by aldehyde dehydrogenase (NAD+): PVE73_22225, PVE73_22615, PVE73_23460.
Methylmalonate => (R)-Methylmalonyl-CoA. Methylmalonate + CoA + ATP <=> (R)-Methylmalonyl-CoA + AMP + Diphosphate (R03383, EC 6.2.1.-). Catalysed by malonyl-CoA/methylmalonyl-CoA synthetase: PVE73_09660.
3-Methylcrotonyl-CoA <=> 3-Hydroxyisovaleryl-CoA. 3-Hydroxyisovaleryl-CoA <=> 3-Methylcrotonyl-CoA + H2O (R04137, EC 4.2.1.17). Catalysed by enoyl-CoA hydratase: PVE73_25860; 3-hydroxyacyl-CoA dehydrogenase / enoyl-CoA hydratase / 3-hydroxybutyryl-CoA epimerase: PVE73_10995, PVE73_24100.
Acetoacetate => Acetoacetyl-CoA. ATP + Acetoacetate + CoA <=> AMP + Diphosphate + Acetoacetyl-CoA (R01357, EC 6.2.1.16). Catalysed by acetoacetyl-CoA synthetase: PVE73_22555.
L-Valine <=> 3-Methyl-2-oxobutanoic acid. L-Valine + 2-Oxoglutarate <=> 3-Methyl-2-oxobutanoic acid + L-Glutamate (R01214, EC 2.6.1.42). Catalysed by branched-chain amino acid aminotransferase: PVE73_17455.
L-Valine <=> 3-Methyl-2-oxobutanoic acid. L-Valine + H2O + NAD+ <=> 3-Methyl-2-oxobutanoic acid + Ammonia + NADH + H+ (R01434, EC 1.4.1.9). Catalysed by leucine dehydrogenase: PVE73_02935.
2-Methyl-3-oxopropanoate => Propanoyl-CoA. 2-Methyl-3-oxopropanoate + CoA + NAD+ <=> Propanoyl-CoA + CO2 + NADH + H+ (R00922, EC 1.2.1.27). Catalysed by malonate-semialdehyde dehydrogenase (acetylating) / methylmalonate-semialdehyde dehydrogenase: PVE73_01830.
L-Isoleucine <=> (S)-3-Methyl-2-oxopentanoic acid. L-Isoleucine + 2-Oxoglutarate <=> (S)-3-Methyl-2-oxopentanoic acid + L-Glutamate (R02199, EC 2.6.1.42). Catalysed by branched-chain amino acid aminotransferase: PVE73_17455.
L-3-Aminoisobutanoate <=> (S)-Methylmalonate semialdehyde. L-Alanine + (S)-Methylmalonate semialdehyde <=> Pyruvate + L-3-Aminoisobutanoate (R04187, EC 2.6.1.18). Catalysed by beta-alanine--pyruvate transaminase: PVE73_10445.

[Compounds on the reference map, across all species]
Acetyl-CoA; Thiamin diphosphate; Succinyl-CoA; Propanoyl-CoA; L-Leucine; 3-Methyl-2-oxobutanoic acid; Acetoacetate; L-Valine; 4-Methyl-2-oxopentanoate; Acetoacetyl-CoA; 2-Methyl-3-oxopropanoate; (S)-3-Hydroxy-3-methylglutaryl-CoA; L-Isoleucine; 2-Methylpropanoyl-CoA; (S)-3-Methyl-2-oxopentanoic acid; (S)-Methylmalonyl-CoA; (R)-3-Amino-2-methylpropanoate; (R)-Methylmalonyl-CoA; Methylmalonate; 3-Methylbutanoyl-CoA; 3-Methylcrotonyl-CoA; 3-Methylglutaconyl-CoA; L-3-Aminoisobutanoate; 2-Methylacetoacetyl-CoA; 2-Methylbut-2-enoyl-CoA; 2-Methylprop-2-enoyl-CoA; (2S,3S)-3-Hydroxy-2-methylbutanoyl-CoA; Branched chain fatty acid; 3-Hydroxyisovaleryl-CoA; (S)-3-Hydroxyisobutyryl-CoA; (S)-3-Hydroxyisobutyrate; (S)-Methylmalonate semialdehyde; Enzyme N6-(lipoyl)lysine; Enzyme N6-(dihydrolipoyl)lysine; 3-Methyl-1-hydroxybutyl-ThPP; [Dihydrolipoyllysine-residue (2-methylpropanoyl)transferase] S-(3-methylbutanoyl)dihydrolipoyllysine; 2-Methyl-1-hydroxypropyl-ThPP; [Dihydrolipoyllysine-residue (2-methylpropanoyl)transferase] S-(2-methylpropanoyl)dihydrolipoyllysine; 2-Methyl-1-hydroxybutyl-ThPP; [Dihydrolipoyllysine-residue (2-methylpropanoyl)transferase] S-(2-methylbutanoyl)dihydrolipoyllysine; (S)-2-Methylbutanoyl-CoA; 3-Hydroxyisovalerate

[Related pathways]
Citrate cycle (TCA cycle); Pyrimidine metabolism; Valine, leucine and isoleucine biosynthesis; Propanoate metabolism; Terpenoid backbone biosynthesis
